A KEGG organism pathway
Organism: Anaeromicropila herbilytica (Prokaryotes > Bacteria > Clostridia > Anaeromicropila)
Genes are placed on KEGG's reference pathway by orthology. The organism may not use every step.

## Reaction sequence 1
Step 1: L-Aspartate => 4-Phospho-L-aspartate. ATP + L-Aspartate <=> ADP + 4-Phospho-L-aspartate (R00480, EC 2.7.2.4). Catalysed by aspartate kinase: lysC (bsdtb5_07640), bsdtb5_09560.
Step 2: 4-Phospho-L-aspartate => L-Aspartate 4-semialdehyde. L-Aspartate 4-semialdehyde + Orthophosphate + NADP+ <=> 4-Phospho-L-aspartate + NADPH + H+ (R02291, EC 1.2.1.11). Catalysed by aspartate-semialdehyde dehydrogenase: asd (bsdtb5_10040).
Step 3: L-Aspartate 4-semialdehyde => (2S,4S)-4-Hydroxy-2,3,4,5-tetrahydrodipicolinate. L-Aspartate 4-semialdehyde + Pyruvate <=> (2S,4S)-4-Hydroxy-2,3,4,5-tetrahydrodipicolinate + H2O (R10147, EC 4.3.3.7). Catalysed by 4-hydroxy-tetrahydrodipicolinate synthase: bsdtb5_10650, dapA2_1 (bsdtb5_11080), dapA2_2 (bsdtb5_25620).
Step 4: (2S,4S)-4-Hydroxy-2,3,4,5-tetrahydrodipicolinate => 2,3,4,5-Tetrahydrodipicolinate. 2,3,4,5-Tetrahydrodipicolinate + NAD+ + H2O <=> (2S,4S)-4-Hydroxy-2,3,4,5-tetrahydrodipicolinate + NADH + H+ (R04198, EC 1.17.1.8). Catalysed by 4-hydroxy-tetrahydrodipicolinate reductase: dapB (bsdtb5_11090). Alternatively: 2,3,4,5-Tetrahydrodipicolinate + NADP+ + H2O <=> (2S,4S)-4-Hydroxy-2,3,4,5-tetrahydrodipicolinate + NADPH + H+ (R04199, EC 1.17.1.8). Catalysed by 4-hydroxy-tetrahydrodipicolinate reductase: dapB.
Step 5: 2,3,4,5-Tetrahydrodipicolinate <=> LL-2,6-Diaminoheptanedioate. LL-2,6-Diaminoheptanedioate + 2-Oxoglutarate <=> 2,3,4,5-Tetrahydrodipicolinate + L-Glutamate + H2O (R07613, EC 2.6.1.83). Catalysed by LL-diaminopimelate aminotransferase: bsdtb5_10880, bsdtb5_14870.
Step 6: LL-2,6-Diaminoheptanedioate <=> meso-2,6-Diaminoheptanedioate (R02735, EC 5.1.1.7). Catalysed by diaminopimelate epimerase: dapF (bsdtb5_12860).
Step 7: meso-2,6-Diaminoheptanedioate => L-Lysine. meso-2,6-Diaminoheptanedioate <=> L-Lysine + CO2 (R00451, EC 4.1.1.20). Catalysed by diaminopimelate decarboxylase: bsdtb5_10890.

## Further reactions
* N-Succinyl-2-L-amino-6-oxoheptanedioate <=> N-Succinyl-LL-2,6-diaminoheptanedioate. N-Succinyl-LL-2,6-diaminoheptanedioate + 2-Oxoglutarate <=> N-Succinyl-2-L-amino-6-oxoheptanedioate + L-Glutamate (R04475, EC 2.6.1.17). Catalysed by acetylornithine/N-succinyldiaminopimelate aminotransferase: argD (bsdtb5_30490).
* meso-2,6-Diaminoheptanedioate => UDP-N-acetylmuramoyl-L-alanyl-gamma-D-glutamyl-meso-2,6-diaminopimelate. ATP + UDP-N-acetylmuramoyl-L-alanyl-D-glutamate + meso-2,6-Diaminoheptanedioate <=> ADP + Orthophosphate + UDP-N-acetylmuramoyl-L-alanyl-gamma-D-glutamyl-meso-2,6-diaminopimelate (R02788, EC 6.3.2.13). Catalysed by UDP-N-acetylmuramoyl-L-alanyl-D-glutamate--2,6-diaminopimelate ligase: murE1 (bsdtb5_28710).
* L-Homoserine <=> L-Aspartate 4-semialdehyde. L-Homoserine + NAD+ <=> L-Aspartate 4-semialdehyde + NADH + H+ (R01773, EC 1.1.1.3). Catalysed by homoserine dehydrogenase: bsdtb5_09540.
* L-Homoserine <=> L-Aspartate 4-semialdehyde. L-Homoserine + NADP+ <=> L-Aspartate 4-semialdehyde + NADPH + H+ (R01775, EC 1.1.1.3). Catalysed by homoserine dehydrogenase: bsdtb5_09540.

This pathway is Lysine biosynthesis - Anaeromicropila herbilytica.
KEGG pathway ahb00300
Class: Metabolism > Amino acid metabolism

## Modules complete in this genome
* Lysine biosynthesis, DAP aminotransferase pathway, aspartate => lysine (M00527)
